Organism: Magnolia biondii
Source: MapMan bin assignment (PLAZA 5.0)

Genes assigned to this bin (1):
- MBI19_g32361_MAGBIO

MapMan bin: Protein homeostasis > ubiquitin-proteasome system > membrane-associated protein degradation > ER-associated protein degradation (ERAD) > substrate processing > E4 multiubiquitination enzyme (UFD2)
Identifier: 19.2.4.2.3.1
Parent bin: Protein homeostasis > ubiquitin-proteasome system > membrane-associated protein degradation > ER-associated protein degradation (ERAD) > substrate processing
